Organism: Setaria viridis
Source: MapMan bin assignment (PLAZA 5.0)

Genes assigned to this bin (1):
- LOC117861478 (mediator of RNA polymerase II transcription subunit 21)

MapMan bin: RNA biosynthesis > RNA polymerase II-dependent transcription > transcription co-activation > MEDIATOR complex > middle module > component MED21
Identifier: 15.3.4.4.2.5
Parent bin: RNA biosynthesis > RNA polymerase II-dependent transcription > transcription co-activation > MEDIATOR complex > middle module
